MapMan bin: Protein biosynthesis > translation elongation > eEF5 poly-P/G elongation factor activity > regulatory eEF5 hypusination > deoxyhypusine synthase
Species: Marchantia polymorpha
Database: MapMan bin assignment (PLAZA 5.0)
Identifier: 17.5.3.2.1
Parent bin: Protein biosynthesis > translation elongation > eEF5 poly-P/G elongation factor activity > regulatory eEF5 hypusination

Genes assigned to this bin (1):
- Mapoly0001s0219
